Amino Acid Metabolism in Paenibacillus gorillae
Subsystem of EMBL GEMs Paenibacillus gorillae, a genome-scale metabolic model of Paenibacillus gorillae. It holds 12 reactions and 8 genes.
The model file names no subsystems; reactions are grouped by the subsystem or pathway that their identifiers have in BiGG, VMH, KEGG or MetaCyc, so a group may be only a fragment of its pathway.

reaction | equation | compartment | EC | gene rule | PMID
ALAD_L: L-alanine dehydrogenase | L-Alanine + H2O + Nicotinamide adenine dinucleotide => H+ + Nicotinamide adenine dinucleotide - reduced + Ammonium + Pyruvate | cytosol | 1.4.1.1 | WP_042162637.1 | -
CITMS: Citramalate synthase | Acetyl-CoA + H2O + Pyruvate => Coenzyme A + H+ + Citramalate | cytosol | - | WP_042162827.1 | -
CITCIa: Citramalate dehydratase | Citramalate <=> H2O + Citraconate | cytosol | - | - | -
CITCIb: 3-methylmalate hydratase | H2O + Citraconate <=> D-erythro-3-Methylmalate | cytosol | 4.2.1.35 | - | -
3MMD: 3-methylmalate dehydrogenase | Nicotinamide adenine dinucleotide + D-erythro-3-Methylmalate => H+ + Nicotinamide adenine dinucleotide - reduced + 2-methyl-3-oxosuccinate | cytosol | 1.1.1 | WP_042164155.1 | -
MOSDC: 2-methyl-3-oxosuccinate decarboxylation | H+ + 2-methyl-3-oxosuccinate => 2-Oxobutanoate + CO2 | cytosol | 4.1.1.3 | none (spontaneous) | -
CSPMDDH: Carboxyspermidine dehydrogenase | L-Aspartate 4-semialdehyde + H+ + Nicotinamide adenine dinucleotide phosphate - reduced + Putrescine => H2O + Nicotinamide adenine dinucleotide phosphate + Carboxyspermidine | cytosol | 1.5.1.43 | WP_042169589.1 | -
CSPMDDC: Carboxynorspermidine decarboxylase | H+ + Carboxyspermidine => CO2 + Spermidine | cytosol | 4.1.1.96 | WP_042169591.1 | -
LDAPAT: LL-diaminopimelate aminotransferase | LL-2,6-Diaminoheptanedioate + 2-Oxoglutarate => L-Glutamate + H+ + H2O + 2,3,4,5-Tetrahydrodipicolinate | cytosol | 2.6.1.83 | WP_042159851.1 | -
ORNTAC: Ornithine transacetylase | N2-Acetyl-L-ornithine + L-Glutamate <=> N-Acetyl-L-glutamate + Ornithine | cytosol | 2.3.1.35 | WP_042160085.1 or WP_042170000.1 | -
PLPS: Pyridoxal-5-phosphate synthase | Glyceraldehyde 3-phosphate + L-Glutamine + Alpha-D-Ribose 5-phosphate => L-Glutamate + H+ + 3 H2O + Phosphate + Pyridoxal 5'-phosphate | cytosol | - | - | -
STPT1: Phosphoserine:homoserine phosphotransferase | L-Homoserine + O-Phospho-L-serine => O-Phospho-L-homoserine + L-Serine | cytosol | - | - | -